Pathway: Glyoxylate and dicarboxylate metabolism - Cobetia sp. AM6
KEGG pathway cobe00630
Organism: Cobetia sp. AM6 (Prokaryotes > Bacteria > other Gammaproteobacteria > Cobetia)
Projected from a reference pathway through KEGG orthologs, so not all of it need apply to this organism.
Class: Metabolism > Carbohydrate metabolism

Glyoxylate cycle (module M00012, partly present):
Step 1: Acetyl-CoA + Oxaloacetate <=> Citrate. Citrate + CoA <=> Acetyl-CoA + H2O + Oxaloacetate (R00351, EC 2.3.3.1, 2.3.3.5). Catalysed by citrate synthase: gltA (CLAM6_05120); 2-methylcitrate synthase: CLAM6_05760.
Step 2: Citrate <=> cis-Aconitate. Citrate <=> cis-Aconitate + H2O (R01325, EC 4.2.1.3). Catalysed by aconitate hydratase 2 / 2-methylisocitrate dehydratase: acnB (CLAM6_25070); aconitate hydratase A / 2-methylisocitrate dehydratase: acnA (CLAM6_31740).
Step 3: cis-Aconitate <=> Isocitrate. Isocitrate <=> cis-Aconitate + H2O (R01900, EC 4.2.1.3). Catalysed by aconitate hydratase 2 / 2-methylisocitrate dehydratase: acnB; aconitate hydratase A / 2-methylisocitrate dehydratase: acnA.
Step 4: Isocitrate => Glyoxylate. Isocitrate <=> Succinate + Glyoxylate (R00479, EC 4.1.3.1). Catalysed by isocitrate/methylisocitrate lyase: CLAM6_27870.
Step 5: Acetyl-CoA + Glyoxylate <=> (S)-Malate. (S)-Malate + CoA <=> Acetyl-CoA + H2O + Glyoxylate (R00472, EC 2.3.3.9). Catalysed by malate synthase: glcB (CLAM6_01020).
Step 6: (S)-Malate <=> Oxaloacetate. Reaction R00342. No gene is listed for this step.

Further reactions:
* Acetyl-CoA => Acetoacetyl-CoA. 2 Acetyl-CoA <=> CoA + Acetoacetyl-CoA (R00238, EC 2.3.1.9). Catalysed by acetyl-CoA C-acetyltransferase: phbA-1 (CLAM6_01790), CLAM6_05610.
* Acetoacetyl-CoA => (R)-3-Hydroxybutanoyl-CoA. (R)-3-Hydroxybutanoyl-CoA + NADP+ <=> Acetoacetyl-CoA + NADPH + H+ (R01977, EC 1.1.1.36). Catalysed by acetoacetyl-CoA reductase: phbB (CLAM6_32370).
* 2-Phosphoglycolate => Glycolate. 2-Phosphoglycolate + H2O <=> Glycolate + Orthophosphate (R01334, EC 3.1.3.18). Catalysed by phosphoglycolate phosphatase: gph1 (CLAM6_06220), CLAM6_08850, virP (CLAM6_13870).
* Glycolate + Oxygen <=> Glyoxylate + Hydrogen peroxide (R00475, EC 1.1.3.15). Catalysed by glycolate dehydrogenase FAD-linked subunit: CLAM6_11580; glycolate dehydrogenase FAD-binding subunit: glcE (CLAM6_11570); glycolate dehydrogenase iron-sulfur subunit: CLAM6_11560.
* Hydrogen peroxide => Oxygen. 2 Hydrogen peroxide <=> Oxygen + 2 H2O (R00009, EC 1.11.1.6). Catalysed by catalase: katE (CLAM6_05420), katB (CLAM6_05430), CLAM6_20960.
* Glycine => L-Serine. 5,10-Methylenetetrahydrofolate + Glycine + H2O <=> Tetrahydrofolate + L-Serine (R00945, EC 2.1.2.1). Catalysed by glycine hydroxymethyltransferase: glyA (CLAM6_04570), glyA2 (CLAM6_26440).
* Hydroxypyruvate => D-Glycerate. D-Glycerate + NAD+ <=> Hydroxypyruvate + NADH + H+ (R01388, EC 1.1.1.29, 1.1.1.81). Catalysed by glycerate dehydrogenase: hprA (CLAM6_16810); glyoxylate/hydroxypyruvate reductase: ghrA (CLAM6_14950), CLAM6_28570.
* Hydroxypyruvate => D-Glycerate. D-Glycerate + NADP+ <=> Hydroxypyruvate + NADPH + H+ (R01392, EC 1.1.1.79, 1.1.1.81). Catalysed by glyoxylate/hydroxypyruvate reductase: ghrA, CLAM6_28570.
* Glycine => Ammonia. Glycine + Tetrahydrofolate + NAD+ <=> 5,10-Methylenetetrahydrofolate + Ammonia + CO2 + NADH + H+ (R01221, EC 1.4.1.27). Catalysed by glycine cleavage system P protein (glycine dehydrogenase): gcvP (CLAM6_11790); dihydrolipoyl dehydrogenase: lpdG (CLAM6_05190), CLAM6_11630; glycine cleavage system T protein (aminomethyltransferase): gcvT (CLAM6_11820); glycine cleavage system H protein: gcvH2 (CLAM6_11800).
* Formate <=> CO2. Formate + NAD+ <=> H+ + CO2 + NADH (R00519, EC 1.17.1.9). Catalysed by formate dehydrogenase major subunit: CLAM6_04440, CLAM6_16350; formate dehydrogenase iron-sulfur subunit: fdhB (CLAM6_16340); formate dehydrogenase subunit gamma: CLAM6_16330; formate dehydrogenase beta subunit: CLAM6_04430.
* Glycolate <=> Glyoxylate. Glycolate + NADP+ <=> Glyoxylate + NADPH + H+ (R00465, EC 1.1.1.79). Catalysed by glyoxylate/hydroxypyruvate reductase: ghrA, CLAM6_28570.
* Glycolate => Glyoxylate. Glycolate + Acceptor <=> Glyoxylate + Reduced acceptor (R00476, EC 1.1.99.14). Catalysed by glycolate dehydrogenase FAD-linked subunit: CLAM6_11580; glycolate dehydrogenase FAD-binding subunit: glcE; glycolate dehydrogenase iron-sulfur subunit: CLAM6_11560.
* Glycolate <=> Glyoxylate. Glycolate + NAD+ <=> Glyoxylate + NADH + H+ (R00717, EC 1.1.1.29). Catalysed by glycerate dehydrogenase: hprA.
* L-Glutamate => L-Glutamine. ATP + L-Glutamate + Ammonia <=> ADP + Orthophosphate + L-Glutamine (R00253, EC 6.3.1.2). Catalysed by glutamine synthetase: CLAM6_06630, spuI (CLAM6_06660), CLAM6_14370, glnA (CLAM6_34060).
* D-Glycerate => 2-Phospho-D-glycerate. D-Glycerate + ATP <=> 2-Phospho-D-glycerate + ADP (R08572, EC 2.7.1.165). Catalysed by glycerate 2-kinase: CLAM6_23770.
* Acetate => Acetyl-CoA. ATP + Acetate + CoA <=> AMP + Diphosphate + Acetyl-CoA (R00235, EC 6.2.1.1). Catalysed by acetyl-CoA synthetase: CLAM6_05630, acsA (CLAM6_29820).
* 4-Hydroxy-2-oxoglutarate <=> Pyruvate + Glyoxylate (R00470, EC 4.1.3.42). Catalysed by 2-dehydro-3-deoxyphosphogluconate aldolase / (4S)-4-hydroxy-2-oxoglutarate aldolase: eda_1 (CLAM6_07560).
* N-Formylderivatives => Formate. 10-Formyltetrahydrofolate + H2O <=> Formate + Tetrahydrofolate (R00944, EC 3.5.1.10). Catalysed by formyltetrahydrofolate deformylase: purU2 (CLAM6_04620), purU (CLAM6_14510), purU1 (CLAM6_23940).

Modules complete in this genome:
* Glycine cleavage system (M00621)
